Phosphatidylinositol phosphate biosynthesis in Nocardioides jishulii

Class: Phospholipid metabolism. Proteins placed by automatic annotation (unreviewed entries).

Member. Genes: FC770_07395 (A0A4U2YMQ4)
  a CDP-1,2-diacyl-sn-glycerol + 1D-myo-inositol 3-phosphate = a 1,2-diacyl-sn-glycero-3-phospho-(1D-myo-inositol-3-phosphate) + CMP + H(+) [RHEA:60504]
  1,2-di-(9Z-octadecenoyl)-sn-glycero-3-cytidine-5'-diphosphate + 1D-myo-inositol 3-phosphate = 1,2-di-(9Z-octadecenoyl)-sn-glycero-3-phospho-(1D-myo-inositol-3-phosphate) + CMP + H(+) [RHEA:61216]
